A KEGG organism pathway
Organism: Capnocytophaga cynodegmi (Prokaryotes > Bacteria > Bacteroidota > Capnocytophaga)
Projected from a reference pathway through KEGG orthologs, so not all of it need apply to this organism.

## Reactions
* Sulfate <=> Adenylyl sulfate. ATP + Sulfate <=> Diphosphate + Adenylyl sulfate (R00529, EC 2.7.7.4). Catalysed by sulfate adenylyltransferase subunit 1: CGC48_08765; sulfate adenylyltransferase subunit 2: CGC48_08760.
* 3'-Phosphoadenylyl sulfate => Sulfite. Thioredoxin + 3'-Phosphoadenylyl sulfate <=> Thioredoxin disulfide + Sulfite + Adenosine 3',5'-bisphosphate (R02021, EC 1.8.4.8). Catalysed by phosphoadenosine phosphosulfate reductase: CGC48_08745.
* Sulfite <=> Hydrogen sulfide. Hydrogen sulfide + 3 NADP+ + 3 H2O <=> Sulfite + 3 NADPH + 3 H+ (R00858, EC 1.8.1.2). Catalysed by sulfite reductase (NADPH) flavoprotein alpha-component: CGC48_04915.
* Thiosulfate => Tetrathionate. 2 Thiosulfate + Decylubiquinone <=> Tetrathionate + Decylubiquinol (R07177, EC 1.8.5.2). Catalysed by thiosulfate dehydrogenase (quinone): CGC48_03845.
* 3'-Phosphoadenylyl sulfate => Adenylyl sulfate. 3'-Phosphoadenylyl sulfate + H2O <=> Adenylyl sulfate + Orthophosphate (R00508, EC 3.1.3.7). Catalysed by bifunctional oligoribonuclease and PAP phosphatase NrnA: CGC48_01865.
* Thiosulfate => Sulfite. Thiosulfate + Cyanide ion <=> Sulfite + Thiocyanate (R01931, EC 2.8.1.1). Catalysed by thiosulfate sulfurtransferase: CGC48_01125, CGC48_08815.
* L-Homoserine => O-Succinyl-L-homoserine. Succinyl-CoA + L-Homoserine <=> CoA + O-Succinyl-L-homoserine (R01777, EC 2.3.1.46). Catalysed by homoserine O-acetyltransferase/O-succinyltransferase: CGC48_08620.

## Compounds on the reference map, across all species
Acetate; Succinate; 3'-Phosphoadenylyl sulfate; Adenosine 3',5'-bisphosphate; Sulfate; L-Serine; L-Methionine; Acetaldehyde; Sulfur; Sulfite; L-Cysteine; L-Homocysteine; Propanoate; Adenylyl sulfate; Taurine; L-Homoserine; Hydrogen sulfide; Thiosulfate; Methanethiol; Acrylic acid; Dimethyl sulfide; Propenoyl-CoA; O-Acetyl-L-serine; 3-Hydroxypropanoate; O-Succinyl-L-homoserine; 4-Methylthio-2-oxobutanoic acid; Trithionate; Tetrathionate; S-Methyl-L-methionine; 2-(Methylthio)ethanesulfonate; S,S-Dimethyl-beta-propiothetin; 3-(Methylthio)propanoate; Dimethyl sulfone; Dimethyl sulfoxide; Methanesulfonic acid; Alkanesulfonate; S-Sulfanylglutathione; Polysulfide; 3-(Methylthio)propanoyl-CoA; 3-(Methylthio)acryloyl-CoA; (2R)-2-Hydroxy-4-(methylsulfanyl)butanoate; (2R)-4-(Dimethylsulfaniumyl)-2-hydroxybutanoate; Protein-trisulfide; 3-Aminopropyl(dimethyl)sulfanium; 3-Dimethylsulfoniopropionaldehyde

The pathway described above: Sulfur metabolism - Capnocytophaga cynodegmi
KEGG pathway ccyn00920
Class: Metabolism > Energy metabolism

Sulfur is an essential element for life and the metabolism of organic sulfur compounds plays an important role in the global sulfur cycle. Sulfur occurs in various oxidation states ranging from +6 in sulfate to -2 in sulfide (H2S). Sulfate reduction can occur in both an energy consuming assimilatory pathway and an energy producing dissimilatory pathway. The assimilatory pathway, which is found in a wide range of organisms, produces reduced sulfur compounds for the biosynthesis of S-containing amino acids and does not lead to direct excretion of sulfide. In the dissimilatory pathway, which is restricted to obligatory anaerobic bacterial and archaeal lineages, sulfate (or sulfur) is the terminal electron acceptor of the respiratory chain producing large quantities of inorganic sulfide. Both pathways start from the activation of sulfate by reaction with ATP to form adenylyl sulfate (APS). In the assimilatory pathway APS is converted to 3'-phosphoadenylyl sulfate (PAPS) and then reduced to sulfite, and sulfite is further reduced to sulfide by the assimilatory sulfite reductase. In the dissimilatory pathway APS is directly reduced to sulfite, and sulfite is further reduced to sulfide by the dissimilatory sulfite reductase. The capacity for oxidation of sulfur is quite widespread among bacteria and archaea, comprising phototrophs and chemolithoautotrophs. The SOX (sulfur-oxidation) system is a well-known sulfur oxidation pathway and is found in both photosynthetic and non-photosynthetic sulfur-oxidizing bacteria. Green sulfur bacteria and purple sulfur bacteria carry out anoxygenic photosynthesis with reduced sulfur compounds such as sulfide and elemental sulfur, as well as thiosulfate (in some species with the SOX system), as the electron donor for photoautotrophic growth. In some chemolithoautotrophic sulfur oxidizers (such as Thiobacillus denitrificans), it has been suggested that dissimilatory sulfur reduction enzymes operate in the reverse direction, forming a sulfur oxidation pathway from sulfite to APS and then to sulfate.

## Related pathways
* Glycine, serine and threonine metabolism; Cysteine and methionine metabolism; Propanoate metabolism; Methane metabolism; Other carbon fixation pathways
